Alpha-ribazole biosynthesis in Fulvimarina endophytica

Class: Nucleoside biosynthesis. Proteins placed by automatic annotation (unreviewed entries).

Sub-pathway: alpha-ribazole from 5,6-dimethylbenzimidazole
Step 1 of 2: nicotinate-nucleotide--dimethylbenzimidazole phosphoribosyltransferase (EC 2.4.2.21). Genes: cobT (DYI37_14015, A0A371X1D8)
  5,6-dimethylbenzimidazole + nicotinate beta-D-ribonucleotide = alpha-ribazole 5'-phosphate + nicotinate + H(+) [RHEA:11196]
